UMP biosynthesis via de novo pathway in Peterkaempfera bronchialis

Class: Pyrimidine metabolism. Proteins placed by automatic annotation (unreviewed entries).

Sub-pathway: (S)-dihydroorotate from bicarbonate
Step 1 of 3: carbamoyl-phosphate synthase (glutamine-hydrolyzing) (EC 6.3.5.5); glutaminase (EC 3.5.1.2). Genes: carA (C7M71_028475, A0A345T427)
  hydrogencarbonate + L-glutamine + 2 ATP + H2O = carbamoyl phosphate + L-glutamate + 2 ADP + phosphate + 2 H(+) [RHEA:18633]
  L-glutamine + H2O = L-glutamate + NH4(+) [RHEA:15889]
Step 1 of 3: carbamoyl-phosphate synthase (glutamine-hydrolyzing) (EC 6.3.5.5); carbamoyl-phosphate synthase (ammonia) (EC 6.3.4.16). Genes: carB (C7M71_028480, A0A345T428)
  hydrogencarbonate + L-glutamine + 2 ATP + H2O = carbamoyl phosphate + L-glutamate + 2 ADP + phosphate + 2 H(+) [RHEA:18633]
  hydrogencarbonate + NH4(+) + 2 ATP = carbamoyl phosphate + 2 ADP + phosphate + 2 H(+) [RHEA:18029]
Step 2 of 3: aspartate carbamoyltransferase (EC 2.1.3.2). Genes: pyrB (C7M71_028460, A0A345T425)
  carbamoyl phosphate + L-aspartate = N-carbamoyl-L-aspartate + phosphate + H(+) [RHEA:20013]
Step 3 of 3: dihydroorotase (EC 3.5.2.3). Genes: pyrC (C7M71_028465, A0A345T426)
  (S)-dihydroorotate + H2O = N-carbamoyl-L-aspartate + H(+) [RHEA:24296]

Sub-pathway: orotate from (S)-dihydroorotate (quinone route)
Step 1 of 1: dihydroorotate dehydrogenase (quinone) (EC 1.3.5.2). Genes: pyrD (C7M71_028485, A0A345T429)
  (S)-dihydroorotate + a quinone = orotate + a quinol [RHEA:30187]

Sub-pathway: UMP from orotate
Step 1 of 2: orotate phosphoribosyltransferase (EC 2.4.2.10). Genes: pyrE (C7M71_014335, A0A345SXI0)
  orotidine 5'-phosphate + diphosphate = orotate + 5-phospho-alpha-D-ribose 1-diphosphate [RHEA:10380]
Step 2 of 2: orotidine-5'-phosphate decarboxylase (EC 4.1.1.23). Genes: pyrF (C7M71_028490, A0A345T430)
  orotidine 5'-phosphate + H(+) = UMP + CO2 [RHEA:11596]
